One subsystem of EMBL GEMs Acidibacillus ferrooxidans SLC66, a genome-scale metabolic model of Acidibacillus ferrooxidans SLC66: 4 reactions and 4 genes.
The model file names no subsystems; reactions are grouped by the subsystem or pathway that their identifiers have in BiGG, VMH, KEGG or MetaCyc, so a group may be only a fragment of its pathway.

1. Nicotinamide ribonucleotide phosphohydrolase, EC 3.1.3.5
   H2O + NMN -> Phosphate + N Ribosylnicotinamide C11H15N2O5  (cytosol)
   Genes: WP_067560777.1 or WP_067562906.1 or WP_067564887.1

2. Purine nucleoside phosphorylase, EC 2.4.2.1
   Phosphate + N Ribosylnicotinamide C11H15N2O5 <-> H+ + Nicotinamide + Alpha-D-Ribose 1-phosphate  (cytosol)
   Genes: WP_067563924.1

3. Nicotinate D-ribonucleotide synthase (ATP), EC 2.7.1.173
   ATP + Nicotinate D-ribonucleoside -> ADP + H+ + Nicotinate D-ribonucleotide  (cytosol)
   Genes: WP_067560777.1

4. 5'-nucleotidase, EC 3.1.3.5
   H2O + Nicotinate D-ribonucleotide -> Phosphate + Nicotinate D-ribonucleoside  (cytosol)
   Genes: WP_067562906.1 or WP_067564887.1

Subsystem: NAD Metabolism